Photosynthesis > photorespiration > aminotransferase activities > glutamate-glyoxylate transaminase
Marchantia polymorpha, MapMan bin assignment (PLAZA 5.0)

Identifier: 1.3.3.1
Parent bin: Photosynthesis > photorespiration > aminotransferase activities

Genes assigned to this bin (1):
- Mapoly0041s0090
